# Coenzyme metabolism > molybdenum cofactor biosynthesis > molybdopterin biosynthesis > sulphurylase (CNX5)

Organism: Spirodela polyrhiza
Source: MapMan bin assignment (MapMan store resource 545)

Genes assigned to this bin (1):
- spipo25g0006600

Identifier: 7.1.2.1
Parent bin: Coenzyme metabolism > molybdenum cofactor biosynthesis > molybdopterin biosynthesis
